One subsystem of AGORA2 Serratia rubidaea NCTC10848, a genome-scale metabolic model of Serratia rubidaea NCTC10848, version 2.01: 192 reactions and 101 genes.

1. Demand for ATP, Cytosolic
   ATP + H2O → ADP + H+ + phosphate  (cytosol)

2. DNA replication
   → DNA replication  (cytosol)
   Genes: DQN11_RS00010 and unknown gene and DQN11_RS19120 and unknown gene and DQN11_RS00775 and DQN11_RS02630 and DQN11_RS02605 and (DQN11_RS03385 or DQN11_RS01700) and DQN11_RS22980 and DQN11_RS17945 and unknown gene and DQN11_RS05100 and DQN11_RS10915 and unknown gene and DQN11_RS13830 and DQN11_RS00020 and unknown gene and DQN11_RS00005 and unknown gene and DQN11_RS07435 and unknown gene and DQN11_RS17665 and unknown gene

3. Protein biosynthesis
   → Protein biosynthesis  (cytosol)
   Genes: DQN11_RS05135 and (DQN11_RS22975 or DQN11_RS17990) and DQN11_RS01305 and unknown gene and DQN11_RS19160 and DQN11_RS21910 and DQN11_RS21895 and DQN11_RS01315 and DQN11_RS20925 and DQN11_RS02150 and DQN11_RS10285 and DQN11_RS21925 and DQN11_RS02480 and DQN11_RS21920 and DQN11_RS04540 and DQN11_RS13880 and DQN11_RS02145 and DQN11_RS21205 and DQN11_RS21965 and DQN11_RS06725 and DQN11_RS21305 and DQN11_RS21955 and unknown gene and DQN11_RS22015 and DQN11_RS13160 and DQN11_RS21985 and DQN11_RS23230 and DQN11_RS21960 and DQN11_RS21970 and DQN11_RS13170 and DQN11_RS17655 and DQN11_RS21310 and DQN11_RS15110 and DQN11_RS21935 and DQN11_RS01310 and DQN11_RS21940 and DQN11_RS13155 and DQN11_RS21445 and DQN11_RS00145 and DQN11_RS22020 and DQN11_RS21900 and DQN11_RS21455 and DQN11_RS13175 and DQN11_RS23225 and DQN11_RS19245 and DQN11_RS21855 and DQN11_RS23770 and DQN11_RS21875 and DQN11_RS15275 and DQN11_RS00150 and DQN11_RS05025 and (DQN11_RS22250 or DQN11_RS16295) and (DQN11_RS17995 or DQN11_RS21880) and DQN11_RS21865 and DQN11_RS21980 and DQN11_RS19980 and DQN11_RS05825 and DQN11_RS13185 and DQN11_RS19960 and DQN11_RS21975 and unknown gene and DQN11_RS21930 and DQN11_RS21870 and DQN11_RS17800 and DQN11_RS21915 and DQN11_RS21950 and DQN11_RS21945 and DQN11_RS21905 and DQN11_RS15885 and DQN11_RS10340 and DQN11_RS21440 and DQN11_RS19175 and DQN11_RS21890 and DQN11_RS21820 and DQN11_RS21990 and unknown genes

4. RNA transcription
   → RNA transcription  (cytosol)
   Genes: DQN11_RS23765 and DQN11_RS02505 and DQN11_RS01320 and unknown genes and DQN11_RS02470 and DQN11_RS21225 and unknown gene and DQN11_RS06955 and DQN11_RS19165 and DQN11_RS21860 and DQN11_RS05605 and DQN11_RS01325

Boundary reactions, cytosol, leaves the system: 4-Hydroxy-benzyl alcohol; 5-deoxyribose; 5-Methylthio-D-ribose; Hydroquinone.

Boundary reactions, cytosol, both ways: 4,5-dihydroxy-2,3-pentanedione; Produced biomass; Peptidoglycan polymer (n-1 subunits).

Boundary reactions, extracellular space, both ways: (S)-propane-1,2-diol; 1,5-Diaminopentane; meso-2,6-Diaminoheptanedioate; 2-Dehydro-3-deoxy-D-gluconate; (3,4-dihydroxyphenyl)acetate; 3-Hydroxyphenylacetate; 4-Aminobutanoate; 4-Aminobenzoate; L-cysteate(1-); Acetate; Acetaldehyde; N-acetyl-D-glucosamine; cis-Aconitate; (R)-Acetoin; Adenosine; Adenosylcobalamin; 2-Oxoglutarate; D-alanine; L-alanine; L-alanyl-L-aspartate; L-alanyl-L-glutamine; L-alanyl-L-glutamate; L-alanylglycine; L-alanyl-L-histidine; L-alanyl-L-leucine; L-alanyl-L-threonine; Allantoin; L-arabinose; Arbutin; L-arginine; arsenite; arsenate; L-aspartate; butanesulfonate; benzoate; Benzamide; calcium(2+); Cob(I)alamin; Cob(II)alamin; Cadmium; cellobiose; L-cysteinylglycine; Choline; Citrate; Chloride; Carbon dioxide; Co2+; cytosine; Cu2+; Cyanate; Cytidine; 2-deoxyadenosine; Deoxycytidine; Deoxyguanosine; Deoxyinosine; 2-deoxy-D-ribose; Deoxyuridine; ethanesulfonate; Ethanol; Fe2+; Fe3+; Ferrichrome; Folate; Formate; D-Fructose; L-fucose; Fumarate; D-Galactose; D-Galactarate; D-Galactonate; galactitol; D-Galacturonate; D-Glucosamine; glycolaldehyde; D-glucose; D-gluconate; D-glucarate(2-); D-glucuronate; L-glutamine; L-glutamate; Glycine; Glycyl-L-asparagine; Glycyl-L-aspartate; glycine betaine; Glycerol; Glycerol 3-phosphate; Gly-Cys; Glycyl-L-glutamine; Glycyl-L-glutamate; Glycylleucine; Glycyl-L-methionine; Glycylphenylalanine; Glycylproline; Glycyl-L-tyrosine; Guanine; proton; Water; Hexadecanoate (n-C16:0); hexanesulfonate; Hg2+; L-histidine; Hypoxanthine; L-isoleucine; myo-inositol; Inosine; Isethionic acid; potassium; D-lactate; L-lactate; Lactose; L-leucine; L-lysine; L-Lyxose; L-malate; Maltose; Maltohexaose; maltotriose; D-Mannose; mannotriose (beta-1,4); Melibiose; D-Methionine; L-methionine; L-methionyl-L-alanine; L-methionine-R-sulfoxide; L-Methionine Sulfoxide; magnesium; Mn2+; D-Mannitol; 3-(n-Morpholino)Propanesulfonic Acid; Menaquinone 8; methanesulfonate; Sodium; Nicotinate; Nicotinamide; Ammonium; NMN; Nitrite; Nitrate; O2; octadecanoate (n-C18:0); Ornithine; oxalate(2-); phenylacetate; Lead; L-phenylalanine; Protoheme; hydrogenphosphate; (R)-Pantothenate; Diphosphate; Phenylpropanoate.

Boundary reactions, extracellular space, both ways: L-proline; Putrescine; Ubiquinone-8; Raffinose; D-ribose; Salicin; D-glucitol; D-serine; L-serine; Siroheme; sulfate; Spermidine; Stachyose; Succinate; Sucrose; sulfoacetate; Taurine; Thiamin; Thymidine; Trehalose; L-tryptophan; thiosulfate(2-); tetradecanoate (n-C14:0); D-Turanose; L-tyrosine; uracil; Uridine; L-valine; Xanthine; aldehydo-D-xylose; Zinc.

Subsystem: Exchange/demand reaction